Carbohydrate metabolism > nucleotide sugar biosynthesis > UDP-L-arabinose biosynthesis > UDP-L-arabinose mutase
Fragaria vesca, MapMan bin assignment (PLAZA 5.0)

Identifier: 3.13.7.3
Parent bin: Carbohydrate metabolism > nucleotide sugar biosynthesis > UDP-L-arabinose biosynthesis

Genes assigned to this bin (4):
FvH4_5g08630, FvH4_5g13530, FvH4_6g00840, FvH4_6g46510
